RNA biosynthesis > RNA polymerase III-dependent transcription > TFIIIb transcription factor complex > component BRF1
Saccharum spontaneum, MapMan bin assignment (PLAZA 5.0)

Identifier: 15.4.3.1
Parent bin: RNA biosynthesis > RNA polymerase III-dependent transcription > TFIIIb transcription factor complex

Genes assigned to this bin (4):
Sspon.07G0003080-2B, Sspon.07G0003080-1A, Sspon.07G0003080-3C, Sspon.07G0003080-4D
